Organism: Lolium perenne
Source: MapMan bin assignment (PLAZA 5.0)

Genes assigned to this bin (1):
- V3.Lp_chr7_0.1G9998

MapMan bin: Multi-process regulation > UPR (Unfolded Protein Response) signalling > IRE1-bZIP60 pathway > transcription factor (bZIP60)
Identifier: 27.11.1.2
Parent bin: Multi-process regulation > UPR (Unfolded Protein Response) signalling > IRE1-bZIP60 pathway
